Clusters of the STRING functional association network
Organism: Fusobacterium varium ATCC 27725
Each line gives the genes, then the name.

appF, oppD, dppC, gsiC, EES64387.2 -> Oligopeptide/dipeptide ABC transporter, C-terminal, and N-terminal TM domain of oligopeptide transport permease C
EES64178.1, EES64179.1, EES64180.1, EES64181.1, EES64182.1 -> Mixed, incl. ABC transporter type 1, GsiC-like, N-terminal domain, and beta-Lactam resistance
EES63699.1, EES63700.1, EES63701.1, EES63702.1, EES63703.1 -> Mixed, incl. Oligopeptide/dipeptide transporter, C-terminal region, and N-terminal TM domain of oligopeptide transport permease C
EES65053.1, EES65054.1, EES65055.1, EES65056.1, EES65057.1, EES65058.1, def-2 -> Nickel cation binding, and Aminoacylase activity
EES64355.1, EES64356.2, DgkA, ybeY, EES64359.1 -> Mixed, incl. Phosphatidic acid phosphatase type 2/haloperoxidase, and HDIG domain
EES62741.1, EES62742.1, EES62743.1, EES62744.1, EES62745.1 -> L-lysine transport, and Aldose 1-epimerase
EES62485.1, EES62486.1, EES62780.1, artQ, artM, EES63355.1, EES63383.1, EES63883.1, EES63884.1, glnQ, EES64175.1, EES64176.1, EES64177.1 -> Bacterial periplasmic substrate-binding proteins, and Amino acid ABC transporter, permease protein, 3-TM domain
artQ, artM, EES63355.1, EES63883.1, EES63884.1, glnQ -> Amino acid ABC transporter, permease protein, 3-TM domain, and ABC-type amino acid transporter activity
ruvB, recR, ruvC, recO, ruvA -> Holliday junction helicase complex, and Bacterial nucleoid
EES62412.1, EES62413.1, EES62414.1, EES62415.1, EES62416.1, EES62418.1, EES62419.1, EES62420.2, EES62422.1, EES62423.1, ade-2, EES62425.2 -> Mixed, incl. Immunoglobulin-like fold, and Protein of unknown function DUF4402
EES62416.1, EES62418.1, EES62419.1, EES62420.2, EES62422.1 -> Immunoglobulin-like fold, and Solute-binding protein family 5
EES62487.1, EES62488.1, pstB, pstA, pstC, pstS, EES62496.2, EES62497.1, EES62498.1, EES63788.1, EES63789.1, pstS-2, pstC-2, EES63792.1, EES63950.1, EES63951.1, EES63952.1, EES63953.2, tag, EES63957.1, EES63958.1, EGR54161.1 -> Mixed, incl. Phosphate ion transport, and YibE/F-like
EES62487.1, EES62488.1, pstB, pstA, pstC, pstS, EES63788.1, EES63789.1, pstS-2, pstC-2, EES63792.1 -> Phosphate ion transport, and Folic acid catabolic process
EES62488.1, pstB, pstA, pstC, pstS -> Phosphate ion transport
EES63950.1, EES63951.1, EES63952.1, EES63953.2, tag, EGR54161.1 -> Mixed, incl. YibE/F-like, and Folate biosynthesis
EES62442.1, EES62443.1, EES64681.1, EES64682.1, EES64828.1, EES64829.1, EES64830.1, EES64831.1, EES64832.2, EES65224.1, EES65226.1, EES65227.1, EES65228.1, EES63821.1, EGR54278.1, EGR54274.1, EGR54275.1 -> Mostly uncharacterized, incl. MamQ/LemA, and Fusaric acid resistance protein-like
EES64681.1, EES64682.1, EES64828.1, EES64829.1, EES64830.1, EES64831.1, EES64832.2, EES65224.1, EES65226.1, EES65227.1, EES65228.1, EES63821.1 -> Mixed, incl. MamQ/LemA, and Carboxypeptidase
EES64828.1, EES64829.1, EES64830.1, EES64831.1, EES64832.2 -> Mixed, incl. MamQ/LemA, and Carboxypeptidase
EES62442.1, EES62443.1, EGR54278.1, EGR54274.1, EGR54275.1 -> Fusaric acid resistance protein-like, and Bacterial DNA-binding protein
EES62755.1, hupB, EES63173.1, cspE, EES63175.1, hup-5, hup-6, EES63419.2, hup-10, EES63421.1, EES64059.1, EES64060.1, hup-20, EGR54267.1, hup-22, EGR54249.1, EGR54188.1, EGR54189.1, EGR54190.1 -> Structural constituent of chromatin, and Bactofilin A/B
recA, EES63299.1, polA, recA-2, recX -> DNA recombination and repair protein RecA, and DNA polymerase A
hupB, EES63173.1, cspE, EES63175.1, hup-5, hup-6, EES63419.2, hup-10, EES63421.1, EES64059.1, EES64060.1, hup-20, EGR54249.1 -> Structural constituent of chromatin, and Bactofilin A/B
hupB, EES63173.1, cspE, EES63175.1, EES64059.1, EES64060.1, hup-20 -> Mixed, incl. Bactofilin A/B, and N-acetylmuramoyl-L-alanine amidase activity
EES63358.1, EES63359.1, EES63361.1, EES63362.1, EES63363.1, EES64587.1, EES64588.1, EES64589.1, EES64590.1, EES64591.2, EES64592.1 -> Mixed, incl. Ferritin-like superfamily, and ELP3/YhcC
EES64587.1, EES64588.1, EES64589.1, EES64590.1, EES64591.2, EES64592.1 -> Mixed, incl. Manganese ion transport, and Succinylglutamate desuccinylase/aspartoacylase
EES63358.1, EES63359.1, EES63361.1, EES63362.1, EES63363.1 -> Mixed, incl. ELP3/YhcC, and SIS domain
yebR, EES63295.2, EES63296.2, EES63297.1, EES64584.1, EES64585.1, EES64586.2, hup-21, EES63933.1, EES63934.1, EES63935.1, EES63936.1, EES63937.1, EES63938.1, EES63939.1, EES63940.1, EGR54235.1, EGR54233.1, EGR54234.1 -> Mixed, incl. Adhesion protein FadA, and Coiled coil
yebR, EES63295.2, EES63296.2, EES63297.1, hup-21, EES63933.1, EES63934.1, EES63935.1, EES63936.1, EES63937.1, EES63938.1, EES63939.1, EES63940.1 -> Mixed, incl. Adhesion protein FadA, and Protein of unknown function DUF1275
EES63935.1, EES63936.1, EES63937.1, EES63938.1, EES63939.1 -> Adhesion protein FadA, and Signal
EES64584.1, EES64585.1, EES64586.2, EGR54235.1, EGR54233.1, EGR54234.1 -> Mixed, incl. Outer membrane autotransporter barrel, and Parallel beta-helix repeats
EES63101.1, EES64593.1, EES64594.1, EES64595.1, EES64596.1, EES64597.1, EES64598.1, EES64599.1, EES64600.1, EES64601.1, EES64602.1, EES64603.1, EES64604.2, EES64605.2, EES64606.2, EES64607.1, EES64608.1, EES64609.1, EES64610.1, EES64611.1, EES64612.1, EES64613.2, EES64614.1, EES64615.2, EES64617.1, EES64619.2, EES64620.1, EES64621.1, EES64622.1, EES64623.1, EES64624.1, EES64625.2, EES64626.1, EES64627.1, EES64628.1, EES64629.1, EES64630.1, EES64631.1, EES64632.2, EES64633.1, EES64635.1, EES64636.1, EES64638.1, EES64639.1, EES64640.1, EES64641.1, EES64642.1, EES64643.1, EES64644.2, EES64648.1, EES64849.1, EES64859.1, EES64860.1, EES63608.2 -> Mostly uncharacterized, incl. Viral process, and Protein of unknown function DUF1492
EES63101.1, EES64593.1, EES64594.1, EES64595.1, EES64596.1, EES64597.1, EES64598.1, EES64599.1, EES64600.1, EES64601.1, EES64602.1, EES64603.1, EES64604.2, EES64605.2, EES64606.2, EES64607.1, EES64608.1, EES64609.1, EES64610.1, EES64611.1, EES64612.1, EES64613.2, EES64614.1, EES64615.2, EES64617.1, EES64648.1, EES64849.1, EES64859.1, EES64860.1 -> Mostly uncharacterized, incl. Protein of unknown function DUF1492, and Core-binding (CB) domain
EES64593.1, EES64594.1, EES64595.1, EES64596.1, EES64597.1, EES64598.1, EES64599.1, EES64600.1, EES64601.1, EES64602.1, EES64603.1, EES64604.2, EES64605.2, EES64606.2, EES64607.1, EES64608.1, EES64849.1 -> Mixed, incl. Core-binding (CB) domain, and Cro/C1-type helix-turn-helix domain
EES64596.1, EES64597.1, EES64598.1, EES64599.1, EES64600.1, EES64601.1, EES64602.1, EES64603.1, EES64604.2, EES64605.2 -> Mostly uncharacterized, incl. Cro/C1-type helix-turn-helix domain
EES64597.1, EES64598.1, EES64599.1, EES64600.1, EES64601.1 -> Uncharacterized
recG, dnaN, Ssb, DnaE, dnaN-2, dnaX, dnaB, polC, EES63928.1, dnaG, EES65297.1 -> DNA replication, and DNA polymerase complex
dnaN, DnaE, dnaN-2, dnaX, polC, EES63928.1 -> DNA-directed DNA polymerase
EES63101.1, EES64609.1, EES64610.1, EES64611.1, EES64612.1, EES64613.2, EES64614.1, EES64615.2, EES64617.1, EES64648.1, EES64859.1, EES64860.1 -> Mixed, incl. Protein of unknown function DUF1492, and VRR-NUC domain
EES64609.1, EES64610.1, EES64611.1, EES64613.2, EES64614.1, EES64615.2, EES64617.1 -> Mixed, incl. VRR-NUC domain, and DNA polymerase A
EES64619.2, EES64620.1, EES64621.1, EES64622.1, EES64623.1, EES64624.1, EES64625.2, EES64626.1, EES64627.1, EES64628.1, EES64629.1, EES64630.1, EES64631.1, EES64632.2, EES64633.1, EES64635.1, EES64636.1, EES64638.1, EES64639.1, EES64640.1, EES64641.1, EES64642.1, EES64643.1, EES64644.2, EES63608.2 -> Mostly uncharacterized, incl. Viral process, and Lysin motif
